Protoporphyrin-IX biosynthesis in Catellatospora bangladeshensis

Class: Porphyrin-containing compound metabolism. Proteins placed by automatic annotation (unreviewed entries).

Sub-pathway: 5-aminolevulinate from L-glutamyl-tRNA(Glu)
Step 1 of 2: glutamyl-tRNA reductase (EC 1.2.1.70). Genes: hemA (Cba03nite_08210, A0A8J3J7B6)
  (S)-4-amino-5-oxopentanoate + tRNA(Glu) + NADP(+) = L-glutamyl-tRNA(Glu) + NADPH + H(+) [RHEA:12344]
Step 2 of 2: glutamate-1-semialdehyde 2,1-aminomutase (EC 5.4.3.8). Genes: hemL (Cba03nite_37180, A0A8J3JR91)
  (S)-4-amino-5-oxopentanoate = 5-aminolevulinate [RHEA:14265]

Sub-pathway: coproporphyrinogen-III from 5-aminolevulinate
Step 1 of 4: porphobilinogen synthase (EC 4.2.1.24). Genes: hemB (Cba03nite_08170, A0A8J3NH59)
  2 5-aminolevulinate = porphobilinogen + 2 H2O + H(+) [RHEA:24064]
Step 4 of 4: uroporphyrinogen decarboxylase (EC 4.1.1.37). Genes: hemE (Cba03nite_10140, A0A8J3JIK9)
  uroporphyrinogen III + 4 H(+) = coproporphyrinogen III + 4 CO2 [RHEA:19865]
